methylhalides biosynthesis (plants)

Organism: Arabidopsis lyrata
Source: AlyrataCyc enzyme list, placed on PMN pathways by enzyme name (computationally predicted pathway/genome database)

Reactions in order:
1. S-adenosyl-L-methionine + chloride => S-adenosyl-L-homocysteine + methyl chloride (EC 2.1.1.165; RXN-11267)
   no enzyme is linked to this step in the database
2. S-adenosyl-L-methionine + iodide => S-adenosyl-L-homocysteine + methyl iodide (EC 2.1.1.165; RXN-11241)
   enzyme: halide ion methyltransferase, encoded by AL4G42810, AL4G42780
3. S-adenosyl-L-methionine + bromide => S-adenosyl-L-homocysteine + methyl bromide (EC 2.1.1.165; RXN-11268)
   no enzyme is linked to this step in the database
   follows step 1

Genes (2): AL4G42810, AL4G42780

Identifier: PWY-6730
Synonyms: biogenesis of methylhalides (plants)
Pathway class: Other Biosynthesis
Evidence in the reference record: computational

Summary (from the reference record of this pathway):
In recent years the destruction of the ozone layer due to the action of halogen radicals and its negative effects on earth has occupied scientific and popular imagination. Methyl halides from biogenic emissions are the main transporters of halogen radicals from the atmosphere to stratosphere. Of the halides, methyl chloride is the most abundant and is released from specific fungi and plants and by the burning of biomass. methyl bromide, which was extensively used as a soil fumigant and is known to strongly deplete stratospheric ozone, has been prohibited in recent times, but is produced by some marine organisms. methyl iodide has lesser half life that methyl chloride and methyl bromide but is known to affect the formation of marine aerosol formation and cloud condensation nuclei [PMID 10508052]. The anthropogenic, marine and terrestrial biogenic sources of halides are known [PMID 11791711, 10508052], but the mechanisms of biosynthesis are poorly understood. The enzymes involved are halide ion methyltransferase (HMT) and halide/thiol methyltransferase (HTMT). Several flowering plant families are involved in the formation of methyl halides [PMID 2371563, 7721844].
